# RNA biosynthesis > RNA polymerase II-dependent transcription > transcription co-activation > MEDIATOR complex > head module > component MED11

Organism: Sorghum bicolor
Source: MapMan bin assignment (PLAZA 5.0)

Genes assigned to this bin (2):
- LOC8077657 (mediator of RNA polymerase II transcription subunit 11)
- LOC8079437 (mediator of RNA polymerase II transcription subunit 11)

Identifier: 15.3.4.4.1.3
Parent bin: RNA biosynthesis > RNA polymerase II-dependent transcription > transcription co-activation > MEDIATOR complex > head module
